Tetrahydrofolate interconversion in Umbelopsis vinacea

Class: One-carbon metabolism. Proteins placed by automatic annotation (unreviewed entries).

Member: glycine hydroxymethyltransferase (EC 2.1.2.1). Genes: INT44_006070 (A0A8H7PYL7), INT44_004235 (A0A8H7QAU8)
  (6R)-5,10-methylene-5,6,7,8-tetrahydrofolate + glycine + H2O = (6S)-5,6,7,8-tetrahydrofolate + L-serine [RHEA:15481]
Member: formate--tetrahydrofolate ligase (EC 6.3.4.3). Genes: INT44_003598 (A0A8H7UIT2)
  (6S)-5,6,7,8-tetrahydrofolate + formate + ATP = (6R)-10-formyltetrahydrofolate + ADP + phosphate [RHEA:20221]
Other members. Genes: INT44_009309 (A0A8H7Q3D3), INT44_003031 (A0A8H7Q774), INT44_000771 (A0A8H7Q9I3)
